One subsystem of Aeromonadaceae.ensembl (danielriosgarza/NutritionOrNature), a genome-scale metabolic model of Aeromonas cavernicola: 6 reactions and 10 genes.
The model file names no subsystems; reactions are grouped by the subsystem or pathway that their identifiers have in BiGG, VMH, KEGG or MetaCyc, so a group may be only a fragment of its pathway.

reaction | equation | compartment | EC | gene rule | PMID
glycerol:NAD+ 2-oxidoreductase | Glycerol + NAD <-> H+ + NADH + Glycerone | cytosol | 1.1.1.6 | 1006623.3.peg.1996 or 1006623.3.peg.1996 | -
ATP:glycerone phosphotransferase | ATP + Glycerone <-> Glycerone-phosphate + H+ + ADP | cytosol | 2.7.1.29 | 2116700.3.peg.2289 or 2116700.3.peg.2290 | -
ATP:glycerol 3-phosphotransferase | Glycerol + ATP <-> Glycerol-3-phosphate + H+ + ADP | cytosol | 2.7.1.30 | 1006623.3.peg.1053 | -
Glycerol:NAD+ oxidoreductase | Glycerol + NAD <-> H+ + NADH + D-Glyceraldehyde | cytosol | 1.1.1.-, 1.1.1.1, 1.1.1.21 | 1006623.3.peg.3602 | -
D-Glyceraldehyde:NAD+ oxidoreductase | D-Glyceraldehyde + H2O + NAD -> Glycerate + NADH + 2 H+ | cytosol | 1.2.1.3 | 1006623.3.peg.2987 or 1006623.3.peg.2716 or 1006623.3.peg.926 or 1006623.3.peg.1741 | -
Digalactosyl-diacylglycerol galactohydrolase | H2O + DGDG <-> Galactose + MGDG | cytosol | 3.2.1.22 | 2116700.3.peg.3744 | -

Subsystem: Glycerolipid metabolism